# Phytohormone action > brassinosteroid > biosynthesis

Organism: Marchantia polymorpha
Source: MapMan bin assignment (MapMan store resource 538)

Phytohormone action > brassinosteroid > biosynthesis > steroid 5-alpha-reductase (DET2) (1):
- mapoly0170s0018

Identifier: 11.3.1
Parent bin: Phytohormone action > brassinosteroid
Child terms with annotated genes: Phytohormone action > brassinosteroid > biosynthesis > steroid 5-alpha-reductase (DET2) (1)
